Organism: Lophotis ruficrista. Proteins placed by automatic annotation (unreviewed entries).

Sub-pathway: 5-aminolevulinate from glycine
Step 1 of 1: 5-aminolevulinate synthase (EC 2.3.1.37). Genes: Alas1 (LOPRUF_R06651, A0A7K8K5I0)
  succinyl-CoA + glycine + H(+) = 5-aminolevulinate + CO2 + CoA [RHEA:12921]

Sub-pathway: coproporphyrinogen-III from 5-aminolevulinate
Step 1 of 4: porphobilinogen synthase (EC 4.2.1.24). Genes: Alad (LOPRUF_R03260, A0A7K8JRU2)
  2 5-aminolevulinate = porphobilinogen + 2 H2O + H(+) [RHEA:24064]
Step 2 of 4: hydroxymethylbilane synthase (EC 2.5.1.61). Genes: Hmbs (LOPRUF_R06742, A0A7K8KE34)
  4 porphobilinogen + H2O = hydroxymethylbilane + 4 NH4(+) [RHEA:13185]
Step 3 of 4: uroporphyrinogen-III synthase (EC 4.2.1.75). Genes: Uros (LOPRUF_R08602, A0A7K8KEK7)
  hydroxymethylbilane = uroporphyrinogen III + H2O [RHEA:18965]
Step 4 of 4: uroporphyrinogen decarboxylase (EC 4.1.1.37). Genes: Urod (LOPRUF_R06550, A0A7K8K0E0)
  uroporphyrinogen III + 4 H(+) = coproporphyrinogen III + 4 CO2 [RHEA:19865]
  uroporphyrinogen I + 4 H(+) = coproporphyrinogen I + 4 CO2 [RHEA:31239]

Sub-pathway: protoporphyrinogen-IX from coproporphyrinogen-III (O2 route)
Step 1 of 1: coproporphyrinogen oxidase (EC 1.3.3.3). Genes: Cpox (LOPRUF_R12349, A0A7K8JN66)
  coproporphyrinogen III + O2 + 2 H(+) = protoporphyrinogen IX + 2 CO2 + 2 H2O [RHEA:18257]

Pathway: protoporphyrin-IX biosynthesis (porphyrin-containing compound metabolism) in Lophotis ruficrista.
